Pathway: Virion - Flavivirus and Alphavirus - Pempheris klunzingeri
KEGG pathway pklu03264
Organism: Pempheris klunzingeri (Eukaryotes > Animals > Fishes > other Teleostei)
Derived from the reference map by orthology, which does not show that the pathway is active here.
Only part of this genome's gene assignments is listed here.
Class: Genetic Information Processing > Information processing in viruses

[Genes]
- tyro3 (139211482): TYRO3 protein tyrosine kinase 3 [K05116; EC 2.7.10.1]
